Pathway: Mismatch repair - Burkholderia plantarii ATCC 43733
KEGG pathway bpla03430
Organism: Burkholderia plantarii ATCC 43733 (Prokaryotes > Bacteria > Betaproteobacteria > Burkholderia)
The steps and any description are KEGG's general ones. This genome's genes are matched to them by orthology.
Class: Genetic Information Processing > Replication and repair

DNA mismatch repair (MMR) is a highly conserved biological pathway that plays a key role in maintaining genomic stability. MMR corrects DNA mismatches generated during DNA replication, thereby preventing mutations from becoming permanent in dividing cells. MMR also suppresses homologous recombination and was recently shown to play a role in DNA damage signaling. Defects in MMR are associated with genome-wide instability, predisposition to certain types of cancer including HNPCC, resistance to certain chemotherapeutic agents, and abnormalities in meiosis and sterility in mammalian systems. The Escherichia coli MMR pathway has been extensively studied and is well characterized. In E. coli, the mismatch-activated MutS-MutL-ATP complex licenses MutH to incise the nearest unmethylated GATC sequence. UvrD and an exonuclease generate a gap. This gap is filled by pol III and DNA ligase. The GATC sites are then methylated by Dam. Several human MMR proteins have been identified based on their homology to E. coli MMR proteins. These include human homologs of MutS and MutL. Although E. coli MutS and MutL proteins are homodimers, human MutS and MutL homologs are heterodimers. The role of hemimethylated dGATC sites as a signal for strand discrimination is not conserved from E. coli to human. Human MMR is presumed to be nick-directed in vivo, and is thought to discriminate daughter and template strands using a strand-specific nick.

Genes:
bpln_1g25200: DNA mismatch repair protein MutS [K03555]
bpln_1g06220: DNA mismatch repair protein MutL [K03572]
bpln_1g15130: DNA helicase II [K03657; EC 5.6.2.4]
bpln_1g29530: Exodeoxyribonuclease VII large subunit [K03601; EC 3.1.11.6]
bpln_2g21670: Exodeoxyribonuclease VII small subunit [K03602; EC 3.1.11.6]
bpln_1g25470: Putative single-stranded-DNA-specific exonuclease [K07462; EC 3.1.-.-]
bpln_1g31770: single-strand binding protein [K03111]
bpln_1g27660: DNA polymerase III subunit alpha [K02337; EC 2.7.7.7]
bpln_1g00020: DNA polymerase III subunit beta [K02338; EC 2.7.7.7]
bpln_1g21680: DNA polymerase III subunits gamma and tau [K02343; EC 2.7.7.7]
bpln_1g05190: DNA polymerase III subunit delta [K02340; EC 2.7.7.7]
bpln_1g22270: DNA polymerase III subunit delta' [K02341; EC 2.7.7.7]
bpln_1g08320: Exonuclease, DNA polymerase III, epsilon subunit family/GIY-YIG catalytic domain-containing protein [K02342; EC 2.7.7.7]
bpln_1g11720: DNA polymerase III subunit epsilon [K02342; EC 2.7.7.7]
bpln_1g28860: DNA polymerase III subunit chi [K02339; EC 2.7.7.7]
bpln_1g24290: DNA ligase, NAD-dependent [K01972; EC 6.5.1.2]
